Organism: Populus trichocarpa
Source: MapMan bin assignment (PLAZA 5.0)

Genes assigned to this bin (2):
- LOC7471960 (H/ACA ribonucleoprotein complex subunit 3-like protein)
- LOC18099671 (H/ACA ribonucleoprotein complex subunit 3-like protein)

MapMan bin: Protein biosynthesis > ribosome biogenesis > rRNA biosynthesis > post-transcriptional rRNA modification > pseudouridylation > H/ACA small nucleolar ribonucleoprotein (snoRNP) rRNA pseudouridylation complex > core component Nop10
Identifier: 17.1.1.2.2.1.3
Parent bin: Protein biosynthesis > ribosome biogenesis > rRNA biosynthesis > post-transcriptional rRNA modification > pseudouridylation > H/ACA small nucleolar ribonucleoprotein (snoRNP) rRNA pseudouridylation complex
